Organism: Musa acuminata
Source: MapMan bin assignment (PLAZA 5.0)

Genes assigned to this bin (2):
- Ma04_g13190
- Ma07_g06420

MapMan bin: Solute transport > carrier-mediated transport > ZIP family > metal cation transporter (ZTP)
Identifier: 24.2.11.4
Parent bin: Solute transport > carrier-mediated transport > ZIP family
